Penicillin and cephalosporin biosynthesis - Streptomyces cinereoruber
KEGG pathway scin00311
Organism: Streptomyces cinereoruber (Prokaryotes > Bacteria > Actinomycetota > Streptomyces)
Projected from a reference pathway through KEGG orthologs, so not all of it need apply to this organism.
Class: Metabolism > Biosynthesis of other secondary metabolites

Penicillins (Penams) and cephalosporins (cephems) are beta-lactam antibiotics containing 6-aminopenicillanate (6-APA) and 7-aminocephalosporanate (7-ACA) nuclei, respectively. 6-APA and 7-ACA are key intermediates for a variety of semisynthetic penicillin and cephalosporin derivatives. Penicillins are produced only by fungi, while cephalosporins (including cephamycins) are produced by fungi and bacteria. Both antibiotics are synthesized from L-2-aminoadipate, L-cysteine and L-valine through a common pathway. It starts with the condensation of these three amino acids by the non-ribosomal peptide synthetase to form the tripeptide delta-(L-2-aminoadipyl)-L-cysteinyl-D-valine (ACV). The linear ACV tripeptide is then converted to bicyclic isopenicillin N by isopenicillin N synthase, in which the beta-lactam ring is formed. Isopenicillin N is the branch point of penicillin and cephalosporin pathways.

## Reactions
  Penicillin => 6-Aminopenicillanate. Penicillin + H2O <=> Carboxylate + 6-Aminopenicillanate (R02170, EC 3.5.1.11). Catalysed by penicillin G amidase: CP977_08375, CP977_14380.
  Penicillin => Penicilloic acid. Penicillin + H2O <=> Penicilloic acid (R06363, EC 3.5.2.6). Catalysed by beta-lactamase class A: CP977_02005, bla (CP977_02015).
